Coenzyme metabolism > FMN/FAD biosynthesis > lumazine synthase (RibE)
Setaria viridis, MapMan bin assignment (PLAZA 5.0)

Identifier: 7.10.7
Parent bin: Coenzyme metabolism > FMN/FAD biosynthesis

Genes assigned to this bin (1):
- LOC117864110 (6,7-dimethyl-8-ribityllumazine synthase, chloroplastic)
